Pathway: SNARE interactions in vesicular transport - Alternaria dauci
KEGG pathway adac04130
Organism: Alternaria dauci (Eukaryotes > Fungi > Ascomycetes > Dothideomycetes)
Derived from the reference map by orthology, which does not show that the pathway is active here.
Class: Genetic Information Processing > Folding, sorting and degradation

[Interactions and regulation (reference wiring, genes placed by orthology)]
ACET3X_008857 activates ACET3X_002351/ACET3X_004814.
ACET3X_008857 activates the complex of ACET3X_005211 + ACET3X_003132 + ACET3X_009043.
ACET3X_000966 activates ACET3X_009043.
ACET3X_001870/ACET3X_006097 activates the complex of ACET3X_006310 + ACET3X_005840 + ACET3X_005348.
ACET3X_006310 activates ACET3X_006593.

[Genes]
ACET3X_002351 (96082673): syntaxin 1B/2/3 [K08486]
ACET3X_004814 (96085136): syntaxin 1B/2/3 [K08486]
ACET3X_005211 (96085533): syntaxin 16 [K08489]
ACET3X_005348 (96085670): syntaxin 5 [K08490]
ACET3X_009043 (96089365): vesicle transport through interaction with t-SNAREs 1 [K08493]
ACET3X_009693 (96090015): Golgi SNAP receptor complex member 1 [K08495]
ACET3X_005840 (96086162): Golgi SNAP receptor complex member 2 [K08496]
ACET3X_006593 (96086915): protein transport protein SEC20 [K08497]
ACET3X_003132 (96083454): member of the syntaxin family of t-SNAREs [K08499]
ACET3X_001870 (96082192): blocked early in transport 1 [K08504]
ACET3X_006097 (96086419): blocked early in transport 1 [K08504]
ACET3X_008857 (96089179): vesicle-associated membrane protein 4 [K08513]
ACET3X_002701 (96083023): vesicle-associated membrane protein 7 [K08515]
ACET3X_000966 (96081288): synaptobrevin homolog YKT6 [K08516]
ACET3X_006310 (96086632): vesicle transport protein SEC22 [K08517]
